Organism: Panicum hallii
Source: MapMan bin assignment (PLAZA 5.0)

Genes assigned to this bin (1):
- Pahal.5G128200

MapMan bin: Protein biosynthesis > organelle machinery > mitochondrial ribosome > mitochondrial ribosome-associated proteins > regulatory protein (PPR336)
Identifier: 17.7.1.3.2
Parent bin: Protein biosynthesis > organelle machinery > mitochondrial ribosome > mitochondrial ribosome-associated proteins
